EMBL GEMs Robiginitomaculum antarcticum DSM 21748: Threonine and Lysine Metabolism
Organism: Robiginitomaculum antarcticum DSM 21748
12 reactions and 15 genes.
The model file names no subsystems; reactions are grouped by the subsystem or pathway that their identifiers have in BiGG, VMH, KEGG or MetaCyc, so a group may be only a fragment of its pathway.

1. Aspartate kinase (ASPK), EC 2.7.2.4
   L-Aspartate + ATP <-> 4-Phospho-L-aspartate + ADP  (cytosol)
   Genes: WP_017932389.1

2. Aspartate-semialdehyde dehydrogenase (ASAD), EC 1.2.1.11
   L-Aspartate 4-semialdehyde + Nicotinamide adenine dinucleotide phosphate + Phosphate <-> 4-Phospho-L-aspartate + H+ + Nicotinamide adenine dinucleotide phosphate - reduced  (cytosol)
   Genes: WP_017931180.1

3. L-allo-threonine dehydrogenase (ATHRDHr), EC 1.1.1.381
   L-Allo-threonine + Nicotinamide adenine dinucleotide phosphate <-> L-2-Amino-3-oxobutanoate + H+ + Nicotinamide adenine dinucleotide phosphate - reduced  (cytosol)
   Genes: WP_017931229.1 or WP_017932425.1 or WP_017932490.1

4. Homoserine dehydrogenase (NADPH) (HSDy), EC 1.1.1.3
   L-Homoserine + Nicotinamide adenine dinucleotide phosphate <-> L-Aspartate 4-semialdehyde + H+ + Nicotinamide adenine dinucleotide phosphate - reduced  (cytosol)
   Genes: WP_017932644.1

5. Dihydrodipicolinate synthase (DHDPS)
   L-Aspartate 4-semialdehyde + Pyruvate -> 2,3-Dihydrodipicolinate + H+ + 2 H2O  (cytosol)
   Genes: WP_017930517.1

6. Dihydrodipicolinate reductase (NADPH) (DHDPRy), EC 1.3.1.26
   2,3-Dihydrodipicolinate + H+ + Nicotinamide adenine dinucleotide phosphate - reduced -> Nicotinamide adenine dinucleotide phosphate + 2,3,4,5-Tetrahydrodipicolinate  (cytosol)
   Genes: WP_017931077.1

7. Tetrahydrodipicolinate succinylase (THDPS), EC 2.3.1.117
   H2O + Succinyl-CoA + 2,3,4,5-Tetrahydrodipicolinate -> Coenzyme A + N-Succinyl-2-L-amino-6-oxoheptanedioate  (cytosol)
   Genes: WP_017931913.1 or WP_017932055.1

8. Succinyldiaminopimelate transaminase (SDPTA), EC 2.6.1.17
   2-Oxoglutarate + N-Succinyl-LL-2,6-diaminoheptanedioate <-> L-Glutamate + N-Succinyl-2-L-amino-6-oxoheptanedioate  (cytosol)
   Genes: WP_017932619.1

9. Succinyl-diaminopimelate desuccinylase (SDPDS), EC 3.5.1.18
   H2O + N-Succinyl-LL-2,6-diaminoheptanedioate -> LL-2,6-Diaminoheptanedioate + Succinate  (cytosol)
   Genes: WP_017932126.1

10. Diaminopimelate epimerase (DAPE), EC 5.1.1.7
   LL-2,6-Diaminoheptanedioate <-> Meso-2,6-Diaminoheptanedioate  (cytosol)
   Genes: WP_017932051.1

11. Diaminopimelate decarboxylase (DAPDC), EC 4.1.1.20
   Meso-2,6-Diaminoheptanedioate + H+ -> CO2 + L-Lysine  (cytosol)
   Genes: WP_017931314.1

12. Threonine synthase (THRS), EC 4.2.3.1
   H2O + O-Phospho-L-homoserine -> Phosphate + L-Threonine  (cytosol)
   Genes: WP_017930446.1

Genes: WP_017931180.1, WP_017932389.1, WP_017931229.1, WP_017932425.1, WP_017932490.1, WP_017931314.1, WP_017932051.1, WP_017931077.1, WP_017930517.1, WP_017932644.1, WP_017932126.1, WP_017932619.1, WP_017931913.1, WP_017932055.1, WP_017930446.1